Organism: Homo sapiens

Components:
1. PCDHGA8 (Protocadherin gamma-A8, UniProt Q9Y5G5)
2. PCDHGA5 (Protocadherin gamma-A5, UniProt Q9Y5G8)

hu.MAP: huMAP3_05170.1
Evidence: machine learning method evidence used in automatic assertion (ECO:0008004)

Complex: Predicted complex PCDHGA5-PCDHGA8
Complex Portal accession: CPX-24331